Organism: Homo sapiens
Evidence: text mining, prediction, high-throughput screens or automatic expansion of pathway diagrams; not curated as such by hand

Text-mined or predicted regulation:
Transcription factors without a cited paper, each regulates transcription of [this gene product]: E2F4, FOXA1 [PAZAR, DoRothEA confidence D]; ELF1 [ENCODE-proximal]; ZNF274 [ReMap, DoRothEA confidence D]

Target: GNPAT
Identifier: O15228
Protein name: Dihydroxyacetone phosphate acyltransferase